Gut microbiome atlas model msp_0049: Nitrogen metabolism
Organism: unclassified Lachnoclostridium (metagenomic species pangenome msp_0049)
7 reactions.
The model file names no subsystems; reactions are grouped by the subsystem or pathway that their identifiers have in BiGG, VMH, KEGG or MetaCyc, so a group may be only a fragment of its pathway.

reaction | equation | compartment | EC | gene rule | PMID
Carbonic acid hydro-lyase | H+ + H2CO3 <=> H2O + CO2 | cytosol | 4.2.1.1 | - | -
Ammonia:(acceptor) oxidoreductase | NADH + 2 H+ + Hydroxylamine => H2O + NAD + NH3 | cytosol | 1.7.1.10, 1.7.99.1 | - | -
Nitrile aminohydrolase | 2 H2O + R-CN <=> NH3 + Carboxylic acid | cytosol | 3.5.5.1, 3.5.5.2, 3.5.5.5, 3.5.5.7 | - | -
ATP:carbamate phosphotransferase | ADP + Carbamoylphosphate => ATP + H+ + Carbamate | cytosol | 2.7.2.2 | - | -
reduced ferredoxin:dinitrogen oxidoreductase (ATP-hydrolysing) | 16 H2O + 16 ATP + N2 + 8 Reducedferredoxin <=> 16 ADP + 16 Phosphate + 2 NH3 + 6 H+ + 8 Oxidizedferredoxin + H2 | cytosol | 1.18.6.1 | - | -
ammonium-hydroxide:NADP+ oxidoreductase | H2O + 3 NAD + NH4OH => 3 NADH + 3 H+ + Nitrite | cytosol | 1.7.1.4 | - | -
ethylnitronate:oxygen 2-oxidoreductase (nitrite-forming) | O2 + FMNH2 + Ethylnitronate => H2O + FMN + Acetaldehyde + Nitrite | cytosol | 1.13.12.16 | - | -